A KEGG organism pathway
Organism: Protobothrops mucrosquamatus (Taiwan habu) (Eukaryotes > Animals > Reptiles > Squamata)
Projected from a reference pathway through KEGG orthologs, so not all of it need apply to this organism.

## Interactions and regulation (reference wiring, genes placed by orthology)
* VAMP1 group (VAMP1, VAMP2, VAMP3, 107293317 [VAMP2]) activates the complex of SNAP23 + STX1A group (STX1A, STX3, STX2, 107289957 [STX1B_2_3]).
* VAMP4 activates the complex of SNAP23 + STX1A group.
* VAMP4 activates the complex of STX16 + STX6 + VTI1B/VTI1A.
* YKT6 activates the complex of VTI1B/VTI1A + STX8 + STX7.
* BET1/BET1L activates the complex of SEC22B/107296690 [SEC22] + GOSR2 + STX5.
* SEC22B/107296690 [SEC22] activates the complex of BNIP1 + USE1 + STX18.

## Genes
* STX1A (107284718): syntaxin 1A [K04560]
* 107289957: syntaxin 1B/2/3 [K08486]
* STX3 (107290796): syntaxin 1B/2/3 [K08486]
* STX2 (107295819): syntaxin 1B/2/3 [K08486]
* STX11 (107290484): syntaxin 11 [K08487]
* STX19 (107293217): syntaxin 11 [K08487]
* STX7 (107302644): syntaxin-7 [K08488]
* STX16 (107293529): syntaxin 16 [K08489]
* STX5 (107292410): syntaxin 5 [K08490]
* STX17 (107298755): syntaxin-17 [K08491]
* STX18 (107295967): syntaxin 18 [K08492]
* VTI1B (107285840): vesicle transport through interaction with t-SNAREs 1 [K08493]
* VTI1A (107286256): vesicle transport through interaction with t-SNAREs 1 [K08493]
* 107299025: Golgi SNAP receptor complex member 1-like [K08495]
* GOSR2 (107303034): Golgi SNAP receptor complex member 2 [K08496]
* BNIP1 (107289845): protein transport protein SEC20 [K08497]
* STX6 (107284994): syntaxin 6 [K08498]
* STX8 (107286777): syntaxin 8 [K08501]
* BET1 (107283644): blocked early in transport 1 [K08504]
* BET1L (107294372): blocked early in transport 1 [K08504]
* USE1 (107282223): unconventional SNARE in the endoplasmic reticulum protein 1 [K08507]
* SNAP23 (107295755): synaptosomal-associated protein 23 [K08508]
* SNAP29 (107293345): synaptosomal-associated protein 29 [K08509]
* 107301502: synaptosomal-associated protein 29 [K08509]
* VAMP1 (107285796): vesicle-associated membrane protein 1 [K08510]
* VAMP8 (107283276): vesicle-associated membrane protein 8 [K08512]
* VAMP4 (107302862): vesicle-associated membrane protein 4 [K08513]
* VAMP5 (107283237): vesicle-associated membrane protein 5 [K08514]
* VAMP7 (107293166): vesicle-associated membrane protein 7 [K08515]
* YKT6 (107286230): synaptobrevin homolog YKT6 [K08516]
* SEC22B (107292378): vesicle transport protein SEC22 [K08517]
* 107296690: vesicle transport protein SEC22 [K08517]
* 107293317: vesicle-associated membrane protein 2 [K13504]
* VAMP2 (107297100): vesicle-associated membrane protein 2 [K13504]
* VAMP3 (107284657): vesicle-associated membrane protein 3 [K13505]

Name of this pathway: SNARE interactions in vesicular transport - Protobothrops mucrosquamatus (Taiwan habu)
KEGG pathway pmur04130
Class: Genetic Information Processing > Folding, sorting and degradation
